# Cytoskeleton organisation > microfilament network > actin-membrane compartment interaction > NET-type actin-membrane nexus protein families > actin-binding protein (NET4)

Organism: Cardamine hirsuta
Source: MapMan bin assignment (PLAZA 5.0)

Genes assigned to this bin (3):
- CARHR123950
- CARHR208080
- CARHR272130

Identifier: 20.2.5.1.4
Parent bin: Cytoskeleton organisation > microfilament network > actin-membrane compartment interaction > NET-type actin-membrane nexus protein families
